Pathway: Starch and sucrose metabolism - Nakamurella sp. PAMC28650
KEGG pathway naka00500
Organism: Nakamurella sp. PAMC28650 (Prokaryotes > Bacteria > Actinomycetota > Nakamurella)
Derived from the reference map by orthology, which does not show that the pathway is active here.
Class: Metabolism > Carbohydrate metabolism

## Trehalose biosynthesis, D-glucose-1P => trehalose (module M00565, partly present)
1) D-Glucose 1-phosphate => ADP-glucose. ATP + D-Glucose 1-phosphate <=> Diphosphate + ADP-glucose (R00948, EC 2.7.7.27). Catalysed by glucose-1-phosphate adenylyltransferase: glgC (H7F38_18175).
2) ADP-glucose => Amylose. Reaction R02421. No gene is listed for this step.
3) Amylose <=> Starch (R02110, EC 2.4.1.18). Catalysed by 1,4-alpha-glucan branching enzyme: glgB (H7F38_15875).
4) Starch => Maltodextrin. Starch + n H2O <=> (n+1) Maltodextrin (R11261, EC 3.2.1.68). Catalysed by isoamylase: glgX (H7F38_15900), glgX (H7F38_16805), glgX (H7F38_19645).
5) Maltodextrin <=> 1-alpha-D-[(1->4)-alpha-D-Glucosyl](n-1)-alpha-D-glucopyranoside (R01824, EC 5.4.99.15). Catalysed by (1->4)-alpha-D-glucan 1-alpha-D-glucosylmutase: treY (H7F38_16810).
6) 1-alpha-D-[(1->4)-alpha-D-Glucosyl](n-1)-alpha-D-glucopyranoside => alpha,alpha-Trehalose. 1-alpha-D-[(1->4)-alpha-D-Glucosyl](n-1)-alpha-D-glucopyranoside + H2O <=> alpha,alpha-Trehalose + Maltodextrin (R11256, EC 3.2.1.141). Catalysed by maltooligosyltrehalose trehalohydrolase: treZ (H7F38_16815).

## Glycogen degradation, glycogen => glucose-6P (module M00855, partly present)
1) Starch => D-Glucose 1-phosphate. Starch + Orthophosphate <=> Amylose + D-Glucose 1-phosphate (R02111, EC 2.4.1.1). Catalysed by glycogen phosphorylase: glgP (H7F38_15895).
2) D-Glucose 1-phosphate <=> D-Glucose 6-phosphate (R08639, EC 5.4.2.2). Catalysed by phosphoglucomutase: H7F38_00400.

## Further reactions
- D-Glucose 1-phosphate => UDP-glucose. UTP + D-Glucose 1-phosphate <=> Diphosphate + UDP-glucose (R00289, EC 2.7.7.9). Catalysed by UTP--glucose-1-phosphate uridylyltransferase: H7F38_12465.
- D-Glucose => D-Glucose 6-phosphate. ATP + D-Glucose <=> ADP + D-Glucose 6-phosphate (R00299, EC 2.7.1.2). Catalysed by glucokinase: H7F38_10495, H7F38_15260, H7F38_23130.
- alpha,alpha-Trehalose => D-Glucose. alpha,alpha-Trehalose + H2O <=> 2 D-Glucose (R00010, EC 3.2.1.28). Catalysed by alpha,alpha-trehalase: H7F38_06510.
- alpha,alpha-Trehalose => D-Glucose + beta-D-Glucose 1-phosphate. alpha,alpha-Trehalose + Orthophosphate <=> D-Glucose + beta-D-Glucose 1-phosphate (R02727, EC 2.4.1.64). Catalysed by alpha,alpha-trehalose phosphorylase: H7F38_17000.
- D-Glucose 6-phosphate <=> D-Fructose 6-phosphate (R00771, EC 5.3.1.9). Catalysed by glucose-6-phosphate isomerase: pgi (H7F38_17250).
- UDP-glucose + D-Glucose 6-phosphate => alpha,alpha'-Trehalose 6-phosphate. UDP-glucose + alpha-D-Glucose 6-phosphate <=> UDP + alpha,alpha'-Trehalose 6-phosphate (R02737, EC 2.4.1.15). Catalysed by trehalose 6-phosphate synthase: H7F38_25230.
- D-Glucose 1-phosphate + ADP-glucose => alpha-Maltose 1-phosphate. ADP-glucose + D-Glucose 1-phosphate <=> ADP + alpha-Maltose 1-phosphate (R11530, EC 2.4.1.342). Catalysed by alpha-maltose-1-phosphate synthase: glgA (H7F38_18180).
- alpha-Maltose 1-phosphate => Amylose. alpha-Maltose 1-phosphate + Amylose(n) <=> Orthophosphate + Amylose(n+2) (R09994, EC 2.4.99.16). Catalysed by starch synthase (maltosyl-transferring): H7F38_15890.
- Cellobiose => D-Glucose. Cellobiose + H2O <=> 2 D-Glucose (R00306, EC 3.2.1.21). Catalysed by beta-glucosidase: H7F38_04080, H7F38_04775, H7F38_12150; beta-glucosidase: H7F38_00200, H7F38_02790.
- 6-Phospho-beta-D-glucosyl-(1,4)-D-glucose => D-Glucose 6-phosphate + D-Glucose. 6-Phospho-beta-D-glucosyl-(1,4)-D-glucose + H2O <=> D-Glucose + D-Glucose 6-phosphate (R00839, EC 3.2.1.86). Catalysed by 6-phospho-beta-glucosidase: H7F38_00360, H7F38_14570.
- Cellulose => Cellodextrin. Cellulose + H2O <=> Cellulose + Cellodextrin (R11307, EC 3.2.1.4). Catalysed by endoglucanase: H7F38_03015, H7F38_07415.
- Cellodextrin => Cellobiose + D-Glucose. Cellodextrin + (n-2) H2O <=> (n-2) D-Glucose + Cellobiose (R02887, EC 3.2.1.21). Catalysed by beta-glucosidase: H7F38_04080, H7F38_04775, H7F38_12150; beta-glucosidase: H7F38_00200, H7F38_02790.
- Cellodextrin <=> Cellobiose (R11308, EC 3.2.1.4). Catalysed by endoglucanase: H7F38_03015, H7F38_07415.
- Starch <=> Dextrin + Maltose (R02112, EC 3.2.1.1). Catalysed by alpha-amylase: H7F38_03575; maltose alpha-D-glucosyltransferase / alpha-amylase: treS (H7F38_15885).
- Maltose => D-Glucose. Maltose + H2O <=> 2 D-Glucose (R00028, EC 3.2.1.20). Catalysed by alpha-glucosidase: H7F38_20335.
- Maltose <=> alpha,alpha-Trehalose (R01557, EC 5.4.99.16). Catalysed by maltose alpha-D-glucosyltransferase / alpha-amylase: treS.
- Maltose => alpha-Maltose 1-phosphate. ATP + Maltose <=> ADP + alpha-Maltose 1-phosphate (R09945, EC 2.7.1.175). Catalysed by maltokinase: H7F38_15880.
- Dextrin => D-Glucose. Dextrin + H2O <=> D-Glucose + Dextrin (R01791, EC 3.2.1.10). Catalysed by oligo-1,6-glucosidase: H7F38_05665.
- Maltodextrin => Maltose. Maltodextrin + H2O <=> Maltose (R11262, EC 3.2.1.1). Catalysed by alpha-amylase: H7F38_03575; maltose alpha-D-glucosyltransferase / alpha-amylase: treS.
- Sucrose => D-Glucose + D-Fructose. Sucrose + H2O <=> D-Fructose + D-Glucose (R00801, EC 3.2.1.10, 3.2.1.20). Catalysed by oligo-1,6-glucosidase: H7F38_05665; alpha-glucosidase: H7F38_20335.
- D-Fructose => D-Fructose 6-phosphate. ATP + D-Fructose <=> ADP + D-Fructose 6-phosphate (R00760, EC 2.7.1.4). Catalysed by fructokinase: H7F38_02315.
- Isomaltose => D-Glucose. Isomaltose + H2O <=> alpha-D-Glucose + D-Glucose (R01718, EC 3.2.1.10). Catalysed by oligo-1,6-glucosidase: H7F38_05665.
- beta-D-Glucoside => D-Glucose. beta-D-Glucoside + H2O <=> D-Glucose + ROH (R03527, EC 3.2.1.21). Catalysed by beta-glucosidase: H7F38_04080, H7F38_04775, H7F38_12150; beta-glucosidase: H7F38_00200, H7F38_02790.
